A KEGG organism pathway
Organism: Pollutimonas thiosulfatoxidans (Prokaryotes > Bacteria > Betaproteobacteria > Pollutimonas)
Derived from the reference map by orthology, which does not show that the pathway is active here.
Only part of this genome's gene assignments is listed here.

## Reactions
  Acetyl-CoA => Malonyl-CoA. ATP + Acetyl-CoA + HCO3- <=> ADP + Orthophosphate + Malonyl-CoA (R00742, EC 6.4.1.2). Catalysed by acetyl-CoA carboxylase, biotin carboxylase subunit: accC (CKA81_10895); acetyl-CoA carboxylase carboxyl transferase subunit alpha: CKA81_08550; acetyl-CoA carboxylase carboxyl transferase subunit beta: CKA81_02275; acetyl-CoA carboxylase biotin carboxyl carrier protein: accB (CKA81_10900), CKA81_14105.
  Succinate <=> Fumarate. Quinone + Succinate <=> Hydroquinone + Fumarate (R02164, EC 1.3.5.1). Catalysed by succinate dehydrogenase flavoprotein subunit: CKA81_08130; succinate dehydrogenase iron-sulfur subunit: sdhB (CKA81_08125), sdhB (CKA81_16910); succinate dehydrogenase cytochrome b subunit: sdhC (CKA81_08140), sdhC (CKA81_16920); succinate dehydrogenase membrane anchor subunit: sdhD (CKA81_08135), sdhD (CKA81_16915).
  Fumarate <=> (S)-Malate. (S)-Malate <=> Fumarate + H2O (R01082, EC 4.2.1.2). Catalysed by fumarate hydratase, class II: fumC (CKA81_05640).
  Acetoacetyl-CoA => Acetyl-CoA. 2 Acetyl-CoA <=> CoA + Acetoacetyl-CoA (R00238, EC 2.3.1.9). Catalysed by acetyl-CoA C-acetyltransferase: CKA81_00350, CKA81_06275, CKA81_09240, CKA81_12795, CKA81_14145, CKA81_14635.
  Pyruvate => Phosphoenolpyruvate. ATP + Pyruvate + H2O <=> AMP + Phosphoenolpyruvate + Orthophosphate (R00199, EC 2.7.9.2). Catalysed by pyruvate, water dikinase: CKA81_06025.
  Oxaloacetate => (S)-Malate. (S)-Malate + NAD+ <=> Oxaloacetate + NADH + H+ (R00342, EC 1.1.1.37). Catalysed by malate dehydrogenase: CKA81_08150.
  Succinate => Succinyl-CoA. ATP + Succinate + CoA <=> ADP + Orthophosphate + Succinyl-CoA (R00405, EC 6.2.1.5). Catalysed by succinyl-CoA synthetase alpha subunit: CKA81_06550; succinyl-CoA synthetase beta subunit: CKA81_06555.
  Isocitrate => cis-Aconitate. Isocitrate <=> cis-Aconitate + H2O (R01900, EC 4.2.1.3). Catalysed by aconitate hydratase: acnA (CKA81_15485); aconitate hydratase 2 / 2-methylisocitrate dehydratase: acnB (CKA81_08185).
  cis-Aconitate => Citrate. Citrate <=> cis-Aconitate + H2O (R01325, EC 4.2.1.3). Catalysed by aconitate hydratase: acnA; aconitate hydratase 2 / 2-methylisocitrate dehydratase: acnB.
  5,10-Methylenetetrahydrofolate => 5-Methyltetrahydrofolate. 5-Methyltetrahydrofolate + NAD+ <=> 5,10-Methylenetetrahydrofolate + NADH + H+ (R07168, EC 1.5.1.54). Catalysed by methylenetetrahydrofolate reductase (NADH): metF (CKA81_12265).
  Acetyl phosphate <=> Acetate. ATP + Acetate <=> ADP + Acetyl phosphate (R00315, EC 2.7.2.1). Catalysed by acetate kinase: CKA81_04585.
  Acetate => Acetyl-CoA. ATP + Acetate + CoA <=> AMP + Diphosphate + Acetyl-CoA (R00235, EC 6.2.1.1). Catalysed by acetyl-CoA synthetase: acs (CKA81_02480), CKA81_02560, CKA81_09245, acs (CKA81_09265).

This pathway is Carbon fixation pathways in prokaryotes - Pollutimonas thiosulfatoxidans.
KEGG pathway pus00720
Class: Metabolism > Energy metabolism

Carbon fixation is an important pathway for autotrophs living in various environments. Plants and cyanobacteria fix CO2 as organic compounds using solar energy mainly by the reductive pentose phosphate cycle (also called Calvin cycle, Calvin-Benson cycle, or Calvin-Benson-Bassham cycle). There are, at least, five additional carbon fixation pathways known to exist in autotrophic bacteria and archaea, which differ in reducing compounds, energy source, and oxygen sensitivity of enzymes. (i) The reductive citric acid cycle (Arnon-Buchanan cycle) is found in microaerophiles and anaerobes, such as green sulfur bacteria. In one complete turn of this cycle, four molecules of CO2 are fixed by the enzymes that are sensitive to oxygen, resulting in the production of one molecule of oxaloacetate, which is itself an intermediate of the cycle. (ii) The reductive acetyl-CoA pathway (Wood-Ljungdahl pathway) is found in strictly anaerobic bacteria and archaea (Proteobacteria, Planctomycetes, Spirochaetes, and Euryarchaeota), some of which are methane-forming. A bifunctional enzyme, carbon monoxide dehydrogenase/acetyl-CoA synthase, catalyzes the reactions from CO2 to CO and from CO2 to a methyl group, and then to generate acetyl-CoA. (iii) The 3-hydroxypropionate bicycle is found in some green non-sulphur bacteria of the family Chloroflexaceae. In one complete turn of this bicycle, three molecules of bicarbonate are converted into one molecule of pyruvate. In addition, this bicycle provides the secondary benefit of useful intermediates for biosynthesis: acetyl-CoA, glyoxylate, and succinyl-CoA. (iv) The hydroxypropionate-hydroxybutyrate cycle is found in aerobic Crenarchaeota, Acidianus, Metallosphaera, and Sulfolobales. Some of the intermediates and the carboxylation reactions are the same as in the 3-hydroxypropionate bicycle. One complete turn of this cycle generates two molecules of acetyl-CoA, one of which is reutilized in the the cycle and the other is removed for cell material biosynthesis. (v) The dicarboxylate-hydroxybutyrate cycle was named after its intermediates: succinate (a kind of dicarboxylate) and hydroxybutyrate. This cycle has been found only in Ignicoccus hospitals, a strictly anaerobic hyperthermophilic archaea. Recent genome study suggests that this cycle may exist in Desulfurococcales (to which Ignicoccus belongs) and Thermoproteales (a taxon close to the origin of archaea). The first half of the cycle, from acetyl-CoA to succinate-CoA, corresponds to the reductive citric acid cycle and the latter half of the cycle, from succinate-CoA to two molecules of acetyl-CoA, corresponds to the hydroxypropionate-hydroxybutyrate cycle.
